Organism: Cucumis sativus
Source: MapMan bin assignment (MapMan store resource 536)

Genes assigned to this bin (1):
- csav3_4g006230

MapMan bin: Protein translocation > chloroplast > inner envelope Sec2 post-import insertion system > component SecA2
Identifier: 23.1.4.1
Parent bin: Protein translocation > chloroplast > inner envelope Sec2 post-import insertion system
